# O-Antigen nucleotide sugar biosynthesis - Thermotoga maritima MSB8
KEGG pathway tmi00541
Organism: Thermotoga maritima MSB8 (Prokaryotes > Bacteria > Thermotogota > Thermotoga)
Derived from the reference map by orthology, which does not show that the pathway is active here.
Class: Metabolism > Glycan biosynthesis and metabolism

[UDP-ManNAc3NAcA biosynthesis, UDP-GlcNAc => UDP-ManNAc3NAcA (module M01035, partly present)]
1. UDP-N-acetyl-alpha-D-glucosamine => UDP-N-acetyl-2-amino-2-deoxy-D-glucuronate. UDP-N-acetyl-alpha-D-glucosamine + 2 NAD+ + H2O <=> UDP-N-acetyl-2-amino-2-deoxy-D-glucuronate + 2 NADH + 2 H+ (R00421, EC 1.1.1.136). Catalysed by UDP-N-acetyl-D-glucosamine dehydrogenase: THEMA_01750.
2. UDP-N-acetyl-2-amino-2-deoxy-D-glucuronate => UDP-2-acetamido-2-deoxy-alpha-D-ribo-hex-3-uluronate. UDP-N-acetyl-2-amino-2-deoxy-D-glucuronate + NAD+ <=> UDP-2-acetamido-2-deoxy-alpha-D-ribo-hex-3-uluronate + NADH + H+ (R10140, EC 1.1.1.335). Catalysed by UDP-N-acetyl-2-amino-2-deoxyglucuronate dehydrogenase: THEMA_01740.
3. UDP-2-acetamido-2-deoxy-alpha-D-ribo-hex-3-uluronate => UDP-2-acetamido-3-amino-2,3-dideoxy-alpha-D-glucuronate. Reaction R10141. No gene is listed for this step.
4. UDP-2-acetamido-3-amino-2,3-dideoxy-alpha-D-glucuronate => UDP-2,3-diacetamido-2,3-dideoxy-alpha-D-glucuronate. Reaction R10100. No gene is listed for this step.
5. UDP-2,3-diacetamido-2,3-dideoxy-alpha-D-glucuronate <=> UDP-2,3-diacetamido-2,3-dideoxy-alpha-D-mannuronate (R09600, EC 5.1.3.23). Catalysed by UDP-GlcNAc3NAcA epimerase: THEMA_01615.

[Further reactions]
* D-Glucose 1-phosphate => dTDP-glucose. dTTP + D-Glucose 1-phosphate <=> Diphosphate + dTDP-glucose (R02328, EC 2.7.7.24). Catalysed by glucose-1-phosphate thymidylyltransferase: THEMA_00325.
* UDP-N-acetyl-alpha-D-glucosamine <=> UDP-N-acetyl-D-mannosamine (R00420, EC 5.1.3.14). Catalysed by UDP-N-acetylglucosamine 2-epimerase (non-hydrolysing): THEMA_09190.
* D-Mannose 1-phosphate <=> GDP-mannose. GTP + D-Mannose 1-phosphate <=> Diphosphate + GDP-mannose (R00885, EC 2.7.7.13). Catalysed by mannose-1-phosphate guanylyltransferase: THEMA_09195.
* N-Acetyl-alpha-D-glucosamine 1-phosphate => UDP-N-acetyl-alpha-D-glucosamine. UTP + N-Acetyl-alpha-D-glucosamine 1-phosphate <=> Diphosphate + UDP-N-acetyl-alpha-D-glucosamine (R00416, EC 2.7.7.23). Catalysed by bifunctional UDP-N-acetylglucosamine pyrophosphorylase / glucosamine-1-phosphate N-acetyltransferase: glmU (THEMA_06100).
